RNA processing > organelle machinery > post-transcriptional gene expression regulation > plastidial rRNA processing factor (SOT1)
Brachypodium distachyon, MapMan bin assignment (PLAZA 5.0)

Identifier: 16.11.5.8
Parent bin: RNA processing > organelle machinery > post-transcriptional gene expression regulation

Genes assigned to this bin (1):
- Bradi1g01021
